EMBL GEMs Flavobacterium rivuli WB 3 3 2 DSM 21788: Xylan Metabolism
Organism: Flavobacterium rivuli WB 3 3 2 DSM 21788
4 reactions and 2 genes.
The model file names no subsystems; reactions are grouped by the subsystem or pathway that their identifiers have in BiGG, VMH, KEGG or MetaCyc, so a group may be only a fragment of its pathway.

reaction | equation | compartment | EC | gene rule | PMID
Alpha-glucuronidase, de-branching xylan | H2O + Xylan (4 backbone units, 1 glcur side chain) ⇌ D-Glucuronate + Xylotetraose | cytosol | - | - | -
Exo-xylosidase | 3 H2O + Xylotetraose ⇌ 4 D-Xylose | cytosol | - | WP_020214344.1 or WP_020214819.1 | -
Exo-xylosidase | 2 H2O + Xylotriose ⇌ 3 D-Xylose | cytosol | - | WP_020214344.1 or WP_020214819.1 | -
Exo-xylosidase | H2O + Xylobiose ⇌ 2 D-Xylose | cytosol | - | WP_020214344.1 or WP_020214819.1 | -